MapMan bin: Solute transport > carrier-mediated transport > MFS superfamily > sugar transporter (SUT/SUC)
Species: Trifolium pratense
Database: MapMan bin assignment (PLAZA 5.0)
Identifier: 24.2.2.4
Parent bin: Solute transport > carrier-mediated transport > MFS superfamily

Genes assigned to this bin (7):
- TPR.G15708
- TPR.G37108
- TPR.G36664
- TPR.G27037
- TPR.G15341
- TPR.G33255
- TPR.G12402
